Methylglyoxal Degradation III (SMP0531759)

Organism: Prevotella pallens ATCC 700821
Category: Metabolite Pathway / Metabolic
Propagated by homology from SMP0002091

Proteins:
Reductase; Isoleucine--tRNA ligase

Genes in the diagram:
ileS

Compounds and other labels in the diagram:
(S)-Propane-1,2-diol; Hydrogen Ion; Hydroxyacetone; Isoleucine--tRNA ligase; L-Threonine; NAD; NADH; NADP; NADPH; Pyruvaldehyde

Summary:
Methylglyoxal, also known as pyruvaldehyde, is a cytotoxic compound derived from pyruvic acid. In E. coli, there are at least eight pathways that are responsible for the detoxification of methylglyoxal. The first reaction in this pathway is the reversible reduction of pyruvaldehyde to hydroxyacetone, along with the cofactor NADPH, catalyzed by an uncharacterized protein encoded by the yghZ gene, now known to be L-glyceraldehyde 3-phosphate reductase. Following this, hydroxyacetone is oxidized into (S)-propane-1,2-diol by the glycerol dehydrogenase enzyme, using NAD as a cofactor. Finally, (S)-propane-1,2-diol is transported into the periplasmic space.